C5-Branched dibasic acid metabolism in Brucella abortus (strain 2308)
Subsystem of Path2Models BMID000000141709, a genome-scale metabolic model of Brucella abortus (strain 2308). It holds 5 reactions and 11 genes.
The model assigns no subsystems; reactions are grouped by the KEGG pathway of their KEGG reaction, so a group may be only a fragment of its pathway. Arrows are two-way because the pipeline did not curate directions.

1. R03898 (MNXR15483_i), EC 4.2.1.35
   H2O + citraconate(2-) <-> D-erythro-3-methylmalate(2-)  (intracellular)
   Genes: BAB1_1905 or BAB2_0353

2. (2R,3S)-3-methylmalate:NAD+ oxidoreductase (MNXR14719_i), EC 1.1.1.85, 1.1.1.n5
   NADH(2-) + CO(2) + 2-oxobutanoate <-> D-erythro-3-methylmalate(2-) + NAD(+)  (intracellular)
   Genes: BAB2_0346

3. (R)-2-Methylmalate hydro-lyase (MNXR7636_i), EC 4.2.1.35
   H2O + citraconate(2-) <-> D-citramalate(2-)  (intracellular)
   Genes: BAB1_1905 or BAB2_0353

4. pyruvate:pyruvate acetaldehydetransferase (decarboxylating) (MNXR392_i), EC 2.2.1.6, 4.1.3.18
   H(+) + 2 pyruvate <-> CO(2) + 2-acetyllactate  (intracellular)
   Genes: BAB1_1407 or BAB1_1408 or BAB2_0289 or MetaCyc_GJOQ_1438_MONOMER or MetaCyc_GJOQ_2532_MONOMER or MetaCyc_GJOQ_1437_MONOMER

5. Itaconate:CoA ligase (ADP-forming) (MNXR3139_i), EC 6.2.1.5
   CoA + itaconate(2-) + ATP <-> itaconyl-CoA(5-) + ADP + phosphate  (intracellular)
   Genes: BAB1_1925 or BAB1_1926